One subsystem of Gemmobacter-aquarius (paromita98/RECONSTRUCTION-OF-GENOME-SCALE-METABOLIC-MODEL), a genome-scale metabolic model of Paragemmobacter aquarius: 13 reactions and 3 genes.

reaction | equation | compartment | EC | gene rule | PMID
S-adenosyl-L-methionine:3-hexaprenyl-4,5-dihydroxylate O-methyltransferase | S-Adenosyl-L-methionine + 3-Hexaprenyl-4,5-dihydroxybenzoate ⇌ H+ + S-Adenosyl-homocysteine + 3-Hexaprenyl-4-hydroxy-5-methoxybenzoate | cytosol | 2.1.1.114 | NZ_CP028918_1_3451261_3452001 | -
S-adenosyl-L-methionine:2-nonaprenyl-3-methyl-5-hydroxy-6-methoxy-1,4-benzoquinone 3-O-methyltransferase | S-Adenosyl-L-methionine + 3-Demethylubiquinone-9 ⇌ S-Adenosyl-homocysteine + Ubiquinone-9 | cytosol | 2.1.1.64 | NZ_CP028918_1_3451282_3451992 | -
5-demethylubiquinone-8 methyltransferase | S-Adenosyl-L-methionine + 2-Octaprenyl-3-methyl-5-hydroxy-6-methoxy-1,4-benzoquinol ⇌ H+ + S-Adenosyl-homocysteine + Ubiquinol-8 | cytosol | 2.1.1.64 | NZ_CP028918_1_3451282_3451992 | -
3-demethylubiquinone-9 3-o-methyltransferase | S-Adenosyl-L-methionine + 2-Octaprenyl-3-methyl-5-hydroxy-6-methoxy-1,4-benzoquinone ⇌ H+ + S-Adenosyl-homocysteine + Ubiquinone-8 | cytosol | 2.1.1.64 | NZ_CP028918_1_3451282_3451992 | -
S-adenosyl-L-methionine:2-hexaprenyl-3-methyl-5-hydroxy-6-methoxy-1,4-benzoquinone 3-O-methyltransferase | S-Adenosyl-L-methionine + 2-Hexaprenyl-3-methyl-5-hydroxy-6-methoxy-1,4-benzoquinone ⇌ S-Adenosyl-homocysteine + Ubiquinone-6 | cytosol | 2.1.1.114 | NZ_CP028918_1_3451261_3452001 | -
S-adenosyl-L-methionine:3-Polyprenyl-4,5-dihydroxylate5-O-methyltransferase | S-Adenosyl-L-methionine + 3-Polyprenyl-4,5-dihydroxybenzoate ⇌ H+ + S-Adenosyl-homocysteine + 3-Polyprenyl-4-hydroxy-5-methoxybenzoate | cytosol | 2.1.1.114 | NZ_CP028918_1_3451261_3452001 | -
R08781 | S-Adenosyl-L-methionine + 2-Polyprenyl-3-methyl-5-hydroxy-6-methoxy-1,4-benzoquinone ⇌ H+ + S-Adenosyl-homocysteine + Q | cytosol | 2.1.1.64 | NZ_CP028918_1_3451282_3451992 | -
rxn03391 | S-Adenosyl-L-methionine + 2-Hexaprenyl-6-methoxy-1,4-benzoquinone → H+ + S-Adenosyl-homocysteine + 2-Hexaprenyl-3-methyl-6-methoxy-1,4-benzoquinone | cytosol | 2.1.1.201 | NZ_CP028918_1_3691694_3690951 | -
rxn03397_c0 | S-Adenosyl-L-methionine + 2-Octaprenyl-6-methoxy-1,4-benzoquinone → H+ + S-Adenosyl-homocysteine + 2-Octaprenyl-3-methyl-6-methoxy-1,4-benzoquinone | cytosol | 2.1.1.201 | NZ_CP028918_1_3691694_3690951 | -
rxn03894 | 4-Hydroxybenzoate + all-trans-Hexaprenyl diphosphate → PPi + H+ + 3-Hexaprenyl-4-hydroxybenzoate | cytosol | 2.5.1.39 | - | -
solanesyl-diphosphate:4-hydroxybenzoate nonaprenyltransferase | 4-Hydroxybenzoate + Solanesyl diphosphate → PPi + H+ + Nonaprenyl-4-hydroxybenzoate | cytosol | 2.5.1.39 | - | -
2-Octaprenyl-6-methoxy-benzoquinol methylase | S-Adenosyl-L-methionine + 2-Octaprenyl-6-methoxy-1,4-benzoquinol → H+ + S-Adenosyl-homocysteine + 2-Octaprenyl3-methyl-6-methoxy- 1,4-benzoquinol | cytosol | 2.1.1.201 | NZ_CP028918_1_3691694_3690951 | -
R08774 | S-Adenosyl-L-methionine + 2-Polyprenyl-6-methoxy-1,4-benzoquinone → H+ + S-Adenosyl-homocysteine + 2-Polyprenyl-3-methyl-6-methoxy-1,4-benzoquinone | cytosol | 2.1.1.201 | NZ_CP028918_1_3691694_3690951 | -

Genes: NZ_CP028918_1_3451261_3452001, NZ_CP028918_1_3691694_3690951, NZ_CP028918_1_3451282_3451992

Subsystem: ubiquinol-9 biosynthesis (eukaryotic)